# Protein homeostasis > ubiquitin-proteasome system > membrane-associated protein degradation > ER-associated protein degradation (ERAD) > delivery to proteasome > ubiquitin shuttling factor (DSK2)

Organism: Lonicera japonica
Source: MapMan bin assignment (PLAZA 5.0)

Genes assigned to this bin (3):
- Lj9A406G55
- Lj2C496T4
- Lj4C234G1

Identifier: 19.2.4.2.4.3
Parent bin: Protein homeostasis > ubiquitin-proteasome system > membrane-associated protein degradation > ER-associated protein degradation (ERAD) > delivery to proteasome
